Path2Models BMID000000141432: Caprolactam degradation
Organism: Cyanidioschyzon merolae strain 10D
1 reaction and 1 gene.
The model assigns no subsystems; reactions are grouped by the KEGG pathway of their KEGG reaction, so a group may be only a fragment of its pathway. Arrows are two-way because the pipeline did not curate directions.

1. (S)-3-hydroxyacyl-CoA:NAD+ oxidoreductase (MNXR60328_i), EC 1.1.1.157, 1.1.1.35
   H(+) + NADH(2-) + 3-oxoadipyl-CoA(5-) <-> 3-hydroxyadipyl-CoA + NAD(+)  (intracellular)
   Genes: CYME_CMC137C [CMC137C]